One subsystem of EMBL GEMs Aequorivita vladivostokensis KMM 3516, a genome-scale metabolic model of Aequorivita vladivostokensis KMM 3516: 3 reactions and 2 genes.
The model file names no subsystems; reactions are grouped by the subsystem or pathway that their identifiers have in BiGG, VMH, KEGG or MetaCyc, so a group may be only a fragment of its pathway.

1. Allantoin transport in via proton symport
   Allantoin [extracellular space] + H+ [extracellular space] <=> Allantoin [cytosol] + H+ [cytosol]

2. Deoxyadenosine kinase, EC 2.7.1.76
   ATP + Deoxyadenosine => ADP + DAMP + H+  (cytosol)
   Genes: WP_045079133.1

3. Deoxyguanosine kinase, EC 2.7.1.113, 2.7.1.145, 2.7.1.74
   ATP + Deoxyguanosine => ADP + DGMP + H+  (cytosol)
   Genes: WP_045079331.1

Subsystem: Purine metabolism